Organism: Microvirga thermotolerans. Proteins placed by automatic annotation (unreviewed entries).

Sub-pathway: dimethylallyl diphosphate from (2E)-4-hydroxy-3-methylbutenyl diphosphate
Step 1 of 1: 4-hydroxy-3-methylbut-2-enyl diphosphate reductase (EC 1.17.7.4). Genes: ispH (GDR74_05885, A0A5P9JVI8)
  dimethylallyl diphosphate + 2 oxidized [2Fe-2S]-[ferredoxin] + H2O = (2E)-4-hydroxy-3-methylbut-2-enyl diphosphate + 2 reduced [2Fe-2S]-[ferredoxin] + 2 H(+) [RHEA:24825]
  isopentenyl diphosphate + 2 oxidized [2Fe-2S]-[ferredoxin] + H2O = (2E)-4-hydroxy-3-methylbut-2-enyl diphosphate + 2 reduced [2Fe-2S]-[ferredoxin] + 2 H(+) [RHEA:24488]

Pathway: dimethylallyl diphosphate biosynthesis (isoprenoid biosynthesis) in Microvirga thermotolerans.
